Asparagine degradation I

Organism: Brachypodium distachyon
Source: Plant Reactome R-BDI-1119393; GO: obsolete L-asparagine catabolic process via L-aspartate (GO:0033345)

Inferred computationally, by protein orthology, from the curated rice pathway; names of forms and residue numbers follow that pathway's proteins.

Parent pathway: Amino acid catabolism

Steps in order:

Step 1: Asparaginase
Reaction: H2O + L-Asn -> L-Asp + NH3
Compartment: cytosol
Catalysed by: asparaginase, asparaginase activity (EC 3.5.1.1)
Where:
  L-Asn = L-asparagine zwitterion
  L-Asp = L-aspartate(1-)
  asparaginase = any of LOC100845444, LOC100846480, Homologues of asparaginase (LOC_Os03g40070), LOC100838056
  Homologues of asparaginase (LOC_Os03g40070) = any of LOC100840890, LOC100845946
Next: step 2
Leads on, in another pathway, to: Aspartate aminotransferase (in Aspartate biosynthesis I); Conversion of L-Glu to L-Asp (in Asparagine biosynthesis)

Step 2: Aspartate aminotransferase
Reaction: L-Asp + 2OG -> L-Glu + OA
Compartment: cytosol
Where:
  2OG = 2-oxoglutarate(2-)
  L-Glu = L-glutamate(1-)
  OA = oxaloacetate(2-)

Members (5): LOC100838056, LOC100840890, LOC100845444, LOC100845946, LOC100846480